Malonyl-CoA biosynthesis in Arachis hypogaea

Class: Lipid metabolism. Proteins placed by automatic annotation (unreviewed entries).

Sub-pathway: malonyl-CoA from acetyl-CoA
Step 1 of 1: biotin carboxylase (EC 6.3.4.14). Genes: BC1 (E6Y6R4), BC3 (E6Y6R6), BC4 (E6Y6R7), BC (E6Y9A4), Ahy_B05g074582 (A0A444YZL3), Ahy_B03g064559 (A0A444ZZV5), Ahy_A05g023388 (A0A445D3A6)
  N(6)-biotinyl-L-lysyl-[protein] + hydrogencarbonate + ATP = N(6)-carboxybiotinyl-L-lysyl-[protein] + ADP + phosphate + H(+) [RHEA:13501]
Step 1 of 1: biotin carboxylase (EC 6.3.4.14); acetyl-CoA carboxylase (EC 6.4.1.2). Genes: ACCase1 (E6Y6S2), ACCase2 (E6Y6S3), ACCase3 (E6Y6S4), ACCase4 (E6Y6S5), H6QXH0, Ahy_A08g038377 (A0A445BTA0), Ahy_A07g033568 (A0A445C9V3)
  N(6)-biotinyl-L-lysyl-[protein] + hydrogencarbonate + ATP = N(6)-carboxybiotinyl-L-lysyl-[protein] + ADP + phosphate + H(+) [RHEA:13501]
  hydrogencarbonate + acetyl-CoA + ATP = malonyl-CoA + ADP + phosphate + H(+) [RHEA:11308]
Step 1 of 1: acetyl-CoA carboxytransferase (EC 2.1.3.15). Genes: accA1 (E6Y6R8), accA2 (E6Y6R9), accD2 (E6Y6S1), Ahy_B04g071987 (A0A444ZM41), Ahy_A04g018311 (A0A445DDG8)
  N(6)-carboxybiotinyl-L-lysyl-[protein] + acetyl-CoA = N(6)-biotinyl-L-lysyl-[protein] + malonyl-CoA [RHEA:54728]

Not placed at a step:
Other members. Genes: Ahy_B04g072825 (A0A444ZP43), Ahy_A04g018311 (A0A445DDD2), Ahy_A04g019413 (A0A445DG27), Ahy_A03g013369 (A0A445DV95), accD (A0A873HS31)
